Organism: Desulfofundulus thermosubterraneus DSM 16057. Proteins placed by automatic annotation (unreviewed entries).

Sub-pathway: phosphatidylglycerol from CDP-diacylglycerol
Step 1 of 2: CDP-diacylglycerol--glycerol-3-phosphate 1-phosphatidyltransferase (EC 2.7.8.5). Genes: SAMN02745219_00342 (A0A1M6B875)
  a CDP-1,2-diacyl-sn-glycerol + sn-glycerol 3-phosphate = a 1,2-diacyl-sn-glycero-3-phospho-(1'-sn-glycero-3'-phosphate) + CMP + H(+) [RHEA:12593]

Pathway: phosphatidylglycerol biosynthesis (phospholipid metabolism) in Desulfofundulus thermosubterraneus DSM 16057.
